# Terpenoid backbone biosynthesis - Ferruginibacter lapsinanis
KEGG pathway flp00900
Organism: Ferruginibacter lapsinanis (Prokaryotes > Bacteria > Bacteroidota > Ferruginibacter)
Genes are placed on KEGG's reference pathway by orthology. The organism may not use every step.
Only part of this genome's gene assignments is listed here.
Class: Metabolism > Metabolism of terpenoids and polyketides

Terpenoids, also known as isoprenoids, are a large class of natural products consisting of isoprene (C5) units. There are two biosynthetic pathways, the mevalonate pathway and the non-mevalonate pathway or the MEP/DOXP pathway, for the terpenoid building blocks: isopentenyl diphosphate (IPP) and dimethylallyl diphosphate (DMAPP). The action of prenyltransferases then generates higher-order building blocks: geranyl diphosphate (GPP), farsenyl diphosphate (FPP), and geranylgeranyl diphosphate (GGPP), which are the precursors of monoterpenoids (C10), sesquiterpenoids (C15), and diterpenoids (C20), respectively. Condensation of these building blocks gives rise to the precursors of sterols (C30) and carotenoids (C40). The MEP/DOXP pathway is absent in higher animals and fungi, but in green plants the MEP/DOXP and mevalonate pathways co-exist in separate cellular compartments. The MEP/DOXP pathway, operating in the plastids, is responsible for the formation of essential oil monoterpenes and linalyl acetate, some sesquiterpenes, diterpenes, and carotenoids and phytol. The mevalonate pathway, operating in the cytosol, gives rise to triterpenes, sterols, and most sesquiterpenes.

C5 isoprenoid biosynthesis, non-mevalonate pathway (module M00096, complete in this genome):
1. D-Glyceraldehyde 3-phosphate + Pyruvate <=> 1-Deoxy-D-xylulose 5-phosphate. Pyruvate + D-Glyceraldehyde 3-phosphate <=> 1-Deoxy-D-xylulose 5-phosphate + CO2 (R05636, EC 2.2.1.7). Catalysed by 1-deoxy-D-xylulose-5-phosphate synthase: dxs (LK994_02855).
2. 1-Deoxy-D-xylulose 5-phosphate => 2-C-Methyl-D-erythritol 4-phosphate. 2-C-Methyl-D-erythritol 4-phosphate + NADP+ <=> 1-Deoxy-D-xylulose 5-phosphate + NADPH + H+ (R05688, EC 1.1.1.267). Catalysed by 1-deoxy-D-xylulose-5-phosphate reductoisomerase: LK994_08390.
3. 2-C-Methyl-D-erythritol 4-phosphate => 4-(Cytidine 5'-diphospho)-2-C-methyl-D-erythritol. 2-C-Methyl-D-erythritol 4-phosphate + CTP <=> 4-(Cytidine 5'-diphospho)-2-C-methyl-D-erythritol + Diphosphate (R05633, EC 2.7.7.60). Catalysed by 2-C-methyl-D-erythritol 4-phosphate cytidylyltransferase: LK994_09210.
4. 4-(Cytidine 5'-diphospho)-2-C-methyl-D-erythritol => 2-Phospho-4-(cytidine 5'-diphospho)-2-C-methyl-D-erythritol. 4-(Cytidine 5'-diphospho)-2-C-methyl-D-erythritol + ATP <=> 2-Phospho-4-(cytidine 5'-diphospho)-2-C-methyl-D-erythritol + ADP (R05634, EC 2.7.1.148). Catalysed by 4-diphosphocytidyl-2-C-methyl-D-erythritol kinase: ispE (LK994_10515).
5. 2-Phospho-4-(cytidine 5'-diphospho)-2-C-methyl-D-erythritol => 2-C-Methyl-D-erythritol 2,4-cyclodiphosphate. 2-Phospho-4-(cytidine 5'-diphospho)-2-C-methyl-D-erythritol <=> 2-C-Methyl-D-erythritol 2,4-cyclodiphosphate + CMP (R05637, EC 4.6.1.12). Catalysed by 2-C-methyl-D-erythritol 2,4-cyclodiphosphate synthase: ispF (LK994_01975).
6. 2-C-Methyl-D-erythritol 2,4-cyclodiphosphate => 1-Hydroxy-2-methyl-2-butenyl 4-diphosphate. 2-C-Methyl-D-erythritol 2,4-cyclodiphosphate + 2 Reduced ferredoxin <=> 1-Hydroxy-2-methyl-2-butenyl 4-diphosphate + H2O + 2 Oxidized ferredoxin (R08689, EC 1.17.7.1). Catalysed by (E)-4-hydroxy-3-methylbut-2-enyl-diphosphate synthase: ispG (LK994_02965). Alternatively: 1-Hydroxy-2-methyl-2-butenyl 4-diphosphate + H2O + Oxidized flavodoxin <=> 2-C-Methyl-D-erythritol 2,4-cyclodiphosphate + Reduced flavodoxin (R10859, EC 1.17.7.3). Catalysed by (E)-4-hydroxy-3-methylbut-2-enyl-diphosphate synthase: ispG.
7. 1-Hydroxy-2-methyl-2-butenyl 4-diphosphate => Isopentenyl diphosphate. 1-Hydroxy-2-methyl-2-butenyl 4-diphosphate + 2 Reduced ferredoxin + 2 H+ <=> Isopentenyl diphosphate + 2 Oxidized ferredoxin + H2O (R05884, EC 1.17.7.4). Catalysed by 4-hydroxy-3-methylbut-2-en-1-yl diphosphate reductase: LK994_10195.
8. Isopentenyl diphosphate <=> Dimethylallyl diphosphate (R01123, EC 5.3.3.2). Catalysed by isopentenyl-diphosphate Delta-isomerase: idi (LK994_03545).

C10-C20 isoprenoid biosynthesis, bacteria (module M00364, complete in this genome):
1. Dimethylallyl diphosphate + Isopentenyl diphosphate => Geranyl diphosphate. Dimethylallyl diphosphate + Isopentenyl diphosphate <=> Diphosphate + Geranyl diphosphate (R01658, EC 2.5.1.1). Catalysed by geranylgeranyl diphosphate synthase, type II: LK994_11145.
2. Geranyl diphosphate + Isopentenyl diphosphate => trans,trans-Farnesyl diphosphate. Geranyl diphosphate + Isopentenyl diphosphate <=> Diphosphate + trans,trans-Farnesyl diphosphate (R02003, EC 2.5.1.10). Catalysed by geranylgeranyl diphosphate synthase, type II: LK994_11145.
3. trans,trans-Farnesyl diphosphate + Isopentenyl diphosphate => Geranylgeranyl diphosphate. trans,trans-Farnesyl diphosphate + Isopentenyl diphosphate <=> Diphosphate + Geranylgeranyl diphosphate (R02061, EC 2.5.1.29). Catalysed by geranylgeranyl diphosphate synthase, type II: LK994_11145.

Further reactions:
* Acetyl-CoA <=> Acetoacetyl-CoA. 2 Acetyl-CoA <=> CoA + Acetoacetyl-CoA (R00238, EC 2.3.1.9). Catalysed by acetyl-CoA C-acetyltransferase: LK994_11580.
* trans-Anhydromevalonate 5-phosphate => Isopentenyl phosphate. trans-Anhydromevalonate 5-phosphate <=> Isopentenyl phosphate + CO2 (R12895, EC 4.1.1.126). Catalysed by flavin prenyltransferase: LK994_01100.
* 1-Hydroxy-2-methyl-2-butenyl 4-diphosphate => Dimethylallyl diphosphate. Dimethylallyl diphosphate + 2 Oxidized ferredoxin + H2O <=> 1-Hydroxy-2-methyl-2-butenyl 4-diphosphate + 2 Reduced ferredoxin + 2 H+ (R08210, EC 1.17.7.4). Catalysed by 4-hydroxy-3-methylbut-2-en-1-yl diphosphate reductase: LK994_10195.
* trans,trans-Farnesyl diphosphate => di-trans,poly-cis-Undecaprenyl diphosphate. trans,trans-Farnesyl diphosphate + 8 Isopentenyl diphosphate <=> di-trans,poly-cis-Undecaprenyl diphosphate + 8 Diphosphate (R06447, EC 2.5.1.31). Catalysed by undecaprenyl diphosphate synthase: LK994_05870.
* trans,trans-Farnesyl diphosphate => all-trans-Octaprenyl diphosphate. trans,trans-Farnesyl diphosphate + 5 Isopentenyl diphosphate <=> all-trans-Octaprenyl diphosphate + 5 Diphosphate (R09248, EC 2.5.1.90). Catalysed by octaprenyl-diphosphate synthase: LK994_08025.

Modules complete in this genome:
* C10-C20 isoprenoid biosynthesis, bacteria (M00364)
* C5 isoprenoid biosynthesis, non-mevalonate pathway (M00096)
